EMBL GEMs Riemerella columbina DSM 16469: Fatty acid activation
Organism: Riemerella columbina DSM 16469
3 reactions and 2 genes.
The model file names no subsystems; reactions are grouped by the subsystem or pathway that their identifiers have in BiGG, VMH, KEGG or MetaCyc, so a group may be only a fragment of its pathway.

- ATP + Coenzyme A + Hexadecanoate (n-C16:0) => AMP + Palmitoyl-CoA (n-C16:0CoA) + Diphosphate in the cytosol. Fatty acid  CoA ligase  hexadecanoate (EC 6.2.1.3), encoded by WP_018675674.1 or WP_018676172.1.
- ATP + Coenzyme A + Hexadecenoate (n-C16:1) => AMP + Hexadecenoyl-CoA (n-C16:1CoA) + Diphosphate in the cytosol. Fatty acid  CoA ligase  hexadecenoate, encoded by WP_018675674.1.
- ATP + Coenzyme A + Octadecenoate (n-C18:1) => AMP + Octadecenoyl-CoA (n-C18:1CoA) + Diphosphate in the cytosol. Fatty acid  CoA ligase  octadecenoate, encoded by WP_018675674.1.